Pathway: Sphingolipid metabolism - Clostridium felsineum DSM 794
KEGG pathway cfb00600
Organism: Clostridium felsineum DSM 794 (Prokaryotes > Bacteria > Clostridia > Clostridium)
Derived from the reference map by orthology, which does not show that the pathway is active here.
Class: Metabolism > Lipid metabolism

Reactions
Digalactosylceramide => Galactosylceramide. Digalactosylceramide + H2O <=> Galactosylceramide + D-Galactose (R04019, EC 3.2.1.22). Catalysed by alpha-galactosidase: agaA (CLFE_005760).
Glucosylceramide => N-Acylsphingosine. Glucosylceramide + H2O <=> D-Glucose + N-Acylsphingosine (R01498, EC 3.2.1.45). Catalysed by glucosylceramidase: CLFE_005330.
Lactosylceramide => Glucosylceramide. Lactosylceramide + H2O <=> Glucosylceramide + D-Galactose (R03355, EC 3.2.1.23). Catalysed by beta-galactosidase: cbgA (CLFE_039550).
alpha-D-Galactosyl-(1->4)-beta-D-galactosyl-(1->4)-beta-D-glucosyl-(1<->1)-ceramide => Lactosylceramide. alpha-D-Galactosyl-(1->4)-beta-D-galactosyl-(1->4)-beta-D-glucosyl-(1<->1)-ceramide + H2O <=> D-Galactose + Lactosylceramide (R03618, EC 3.2.1.22). Catalysed by alpha-galactosidase: agaA.
D-Glucosylsphingosine => Sphingosine. D-Glucosylsphingosine + H2O <=> D-Glucose + Sphingosine (R13178, EC 3.2.1.45). Catalysed by glucosylceramidase: CLFE_005330.
